# Fatty acid degradation - Chlamydotis macqueenii (Macqueen's bustard)
KEGG pathway cmac00071
Organism: Chlamydotis macqueenii (Macqueen's bustard) (Eukaryotes > Animals > Birds > other Neoaves)
Genes are placed on KEGG's reference pathway by orthology. The organism may not use every step.
Class: Metabolism > Lipid metabolism

[beta-Oxidation (module M00087, complete in this genome)]
(1) Palmitoyl-CoA => trans-Hexadec-2-enoyl-CoA. Palmitoyl-CoA + FAD <=> trans-Hexadec-2-enoyl-CoA + FADH2 (R01279, EC 1.3.3.6, 1.3.8.7, 1.3.8.8). Catalysed by acyl-CoA oxidase: ACOX1 (104484449), ACOX3 (104482711); acyl-CoA dehydrogenase: ACADM (104485321); long-chain-acyl-CoA dehydrogenase: ACADL (104473694).
(2) trans-Hexadec-2-enoyl-CoA <=> (S)-3-Hydroxyhexadecanoyl-CoA. (S)-3-Hydroxyhexadecanoyl-CoA <=> trans-Hexadec-2-enoyl-CoA + H2O (R04738, EC 4.2.1.17). Catalysed by enoyl-CoA hydratase / 3-hydroxyacyl-CoA dehydrogenase / 3,2-trans-enoyl-CoA isomerase: EHHADH (104474898); enoyl-CoA hydratase / long-chain 3-hydroxyacyl-CoA dehydrogenase: HADHA (104475950).
(3) (S)-3-Hydroxyhexadecanoyl-CoA <=> 3-Oxopalmitoyl-CoA. (S)-3-Hydroxyhexadecanoyl-CoA + NAD+ <=> 3-Oxopalmitoyl-CoA + NADH + H+ (R04737, EC 1.1.1.211, 1.1.1.35). Catalysed by enoyl-CoA hydratase / 3-hydroxyacyl-CoA dehydrogenase / 3,2-trans-enoyl-CoA isomerase: EHHADH; enoyl-CoA hydratase / long-chain 3-hydroxyacyl-CoA dehydrogenase: HADHA.
(4) 3-Oxopalmitoyl-CoA <=> Tetradecanoyl-CoA + Acetyl-CoA. Tetradecanoyl-CoA + Acetyl-CoA <=> CoA + 3-Oxopalmitoyl-CoA (R03991, EC 2.3.1.16). Catalysed by acetyl-CoA acyltransferase 2: ACAA2 (104479179); acetyl-CoA acyltransferase: HADHB (104475942); acetyl-CoA acyltransferase 1: ACAA1 (104476464).
(5) Tetradecanoyl-CoA => trans-Tetradec-2-enoyl-CoA. Tetradecanoyl-CoA + FAD <=> trans-Tetradec-2-enoyl-CoA + FADH2 (R03990, EC 1.3.3.6, 1.3.8.7, 1.3.8.8). Catalysed by acyl-CoA oxidase: ACOX1, ACOX3; acyl-CoA dehydrogenase: ACADM; long-chain-acyl-CoA dehydrogenase: ACADL.
(6) trans-Tetradec-2-enoyl-CoA <=> (S)-3-Hydroxytetradecanoyl-CoA. (S)-3-Hydroxytetradecanoyl-CoA <=> trans-Tetradec-2-enoyl-CoA + H2O (R04740, EC 4.2.1.17). Catalysed by enoyl-CoA hydratase / 3-hydroxyacyl-CoA dehydrogenase / 3,2-trans-enoyl-CoA isomerase: EHHADH; enoyl-CoA hydratase / long-chain 3-hydroxyacyl-CoA dehydrogenase: HADHA.
(7) (S)-3-Hydroxytetradecanoyl-CoA <=> 3-Oxotetradecanoyl-CoA. (S)-3-Hydroxytetradecanoyl-CoA + NAD+ <=> 3-Oxotetradecanoyl-CoA + NADH (R04739, EC 1.1.1.211, 1.1.1.35). Catalysed by enoyl-CoA hydratase / 3-hydroxyacyl-CoA dehydrogenase / 3,2-trans-enoyl-CoA isomerase: EHHADH; enoyl-CoA hydratase / long-chain 3-hydroxyacyl-CoA dehydrogenase: HADHA.
(8) 3-Oxotetradecanoyl-CoA <=> Lauroyl-CoA + Acetyl-CoA. Lauroyl-CoA + Acetyl-CoA <=> CoA + 3-Oxotetradecanoyl-CoA (R03858, EC 2.3.1.16). Catalysed by acetyl-CoA acyltransferase 2: ACAA2; acetyl-CoA acyltransferase: HADHB; acetyl-CoA acyltransferase 1: ACAA1.
(9) Lauroyl-CoA => 2-trans-Dodecenoyl-CoA. Lauroyl-CoA + FAD <=> 2-trans-Dodecenoyl-CoA + FADH2 (R03857, EC 1.3.3.6, 1.3.8.7, 1.3.8.8). Catalysed by acyl-CoA oxidase: ACOX1, ACOX3; acyl-CoA dehydrogenase: ACADM; long-chain-acyl-CoA dehydrogenase: ACADL.
(10) 2-trans-Dodecenoyl-CoA <=> (S)-3-Hydroxydodecanoyl-CoA. (S)-3-Hydroxydodecanoyl-CoA <=> 2-trans-Dodecenoyl-CoA + H2O (R04170, EC 4.2.1.17). Catalysed by enoyl-CoA hydratase / 3-hydroxyacyl-CoA dehydrogenase / 3,2-trans-enoyl-CoA isomerase: EHHADH; enoyl-CoA hydratase / long-chain 3-hydroxyacyl-CoA dehydrogenase: HADHA.
(11) (S)-3-Hydroxydodecanoyl-CoA <=> 3-Oxododecanoyl-CoA. (S)-3-Hydroxydodecanoyl-CoA + NAD+ <=> 3-Oxododecanoyl-CoA + NADH + H+ (R04741, EC 1.1.1.211, 1.1.1.35). Catalysed by enoyl-CoA hydratase / 3-hydroxyacyl-CoA dehydrogenase / 3,2-trans-enoyl-CoA isomerase: EHHADH; enoyl-CoA hydratase / long-chain 3-hydroxyacyl-CoA dehydrogenase: HADHA.
(12) 3-Oxododecanoyl-CoA <=> Decanoyl-CoA + Acetyl-CoA. Decanoyl-CoA + Acetyl-CoA <=> CoA + 3-Oxododecanoyl-CoA (R04742, EC 2.3.1.16). Catalysed by acetyl-CoA acyltransferase 2: ACAA2; acetyl-CoA acyltransferase: HADHB; acetyl-CoA acyltransferase 1: ACAA1.
(13) Decanoyl-CoA => trans-Dec-2-enoyl-CoA. Decanoyl-CoA + FAD <=> trans-Dec-2-enoyl-CoA + FADH2 (R04754, EC 1.3.3.6, 1.3.8.7, 1.3.8.8). Catalysed by acyl-CoA oxidase: ACOX1, ACOX3; acyl-CoA dehydrogenase: ACADM; long-chain-acyl-CoA dehydrogenase: ACADL.
(14) trans-Dec-2-enoyl-CoA <=> (S)-Hydroxydecanoyl-CoA. (S)-Hydroxydecanoyl-CoA <=> trans-Dec-2-enoyl-CoA + H2O (R04744, EC 4.2.1.17). Catalysed by enoyl-CoA hydratase / 3-hydroxyacyl-CoA dehydrogenase / 3,2-trans-enoyl-CoA isomerase: EHHADH; enoyl-CoA hydratase / long-chain 3-hydroxyacyl-CoA dehydrogenase: HADHA.
(15) (S)-Hydroxydecanoyl-CoA <=> 3-Oxodecanoyl-CoA. (S)-Hydroxydecanoyl-CoA + NAD+ <=> 3-Oxodecanoyl-CoA + NADH + H+ (R04743, EC 1.1.1.211, 1.1.1.35). Catalysed by enoyl-CoA hydratase / 3-hydroxyacyl-CoA dehydrogenase / 3,2-trans-enoyl-CoA isomerase: EHHADH; enoyl-CoA hydratase / long-chain 3-hydroxyacyl-CoA dehydrogenase: HADHA.
(16) 3-Oxodecanoyl-CoA <=> Octanoyl-CoA + Acetyl-CoA. Octanoyl-CoA + Acetyl-CoA <=> CoA + 3-Oxodecanoyl-CoA (R03778, EC 2.3.1.16). Catalysed by acetyl-CoA acyltransferase 2: ACAA2; acetyl-CoA acyltransferase: HADHB; acetyl-CoA acyltransferase 1: ACAA1.
(17) Octanoyl-CoA => trans-Oct-2-enoyl-CoA. Octanoyl-CoA + FAD <=> trans-Oct-2-enoyl-CoA + FADH2 (R03777, EC 1.3.3.6, 1.3.8.7, 1.3.8.8). Catalysed by acyl-CoA oxidase: ACOX1, ACOX3; acyl-CoA dehydrogenase: ACADM; long-chain-acyl-CoA dehydrogenase: ACADL.
(18) trans-Oct-2-enoyl-CoA <=> (S)-3-Hydroxyoctanoyl-CoA. (S)-3-Hydroxyoctanoyl-CoA <=> trans-Oct-2-enoyl-CoA + H2O (R04746, EC 4.2.1.17). Catalysed by enoyl-CoA hydratase / 3-hydroxyacyl-CoA dehydrogenase / 3,2-trans-enoyl-CoA isomerase: EHHADH; enoyl-CoA hydratase / long-chain 3-hydroxyacyl-CoA dehydrogenase: HADHA.
(19) (S)-3-Hydroxyoctanoyl-CoA <=> 3-Oxooctanoyl-CoA. (S)-3-Hydroxyoctanoyl-CoA + NAD+ <=> 3-Oxooctanoyl-CoA + NADH + H+ (R04745, EC 1.1.1.211, 1.1.1.35). Catalysed by enoyl-CoA hydratase / 3-hydroxyacyl-CoA dehydrogenase / 3,2-trans-enoyl-CoA isomerase: EHHADH; enoyl-CoA hydratase / long-chain 3-hydroxyacyl-CoA dehydrogenase: HADHA.
(20) 3-Oxooctanoyl-CoA <=> Hexanoyl-CoA + Acetyl-CoA. Hexanoyl-CoA + Acetyl-CoA <=> CoA + 3-Oxooctanoyl-CoA (R04747, EC 2.3.1.16). Catalysed by acetyl-CoA acyltransferase 2: ACAA2; acetyl-CoA acyltransferase: HADHB; acetyl-CoA acyltransferase 1: ACAA1.
(21) Hexanoyl-CoA => trans-Hex-2-enoyl-CoA. Hexanoyl-CoA + FAD <=> trans-Hex-2-enoyl-CoA + FADH2 (R04751, EC 1.3.3.6, 1.3.8.1, 1.3.8.5, 1.3.8.7, 1.3.8.8). Catalysed by acyl-CoA oxidase: ACOX1, ACOX3; butyryl-CoA dehydrogenase: ACADS (104480352); acyl-CoA dehydrogenase: ACADM; long-chain-acyl-CoA dehydrogenase: ACADL; short-chain 2-methylacyl-CoA dehydrogenase: ACADSB (104479436).
(22) trans-Hex-2-enoyl-CoA <=> (S)-Hydroxyhexanoyl-CoA. (S)-Hydroxyhexanoyl-CoA <=> trans-Hex-2-enoyl-CoA + H2O (R04749, EC 4.2.1.17). Catalysed by enoyl-CoA hydratase / 3-hydroxyacyl-CoA dehydrogenase / 3,2-trans-enoyl-CoA isomerase: EHHADH; enoyl-CoA hydratase / long-chain 3-hydroxyacyl-CoA dehydrogenase: HADHA.
(23) (S)-Hydroxyhexanoyl-CoA <=> 3-Oxohexanoyl-CoA. (S)-Hydroxyhexanoyl-CoA + NAD+ <=> 3-Oxohexanoyl-CoA + NADH + H+ (R04748, EC 1.1.1.211, 1.1.1.35). Catalysed by enoyl-CoA hydratase / 3-hydroxyacyl-CoA dehydrogenase / 3,2-trans-enoyl-CoA isomerase: EHHADH; enoyl-CoA hydratase / long-chain 3-hydroxyacyl-CoA dehydrogenase: HADHA.
(24) 3-Oxohexanoyl-CoA <=> Butanoyl-CoA + Acetyl-CoA. Acetyl-CoA + Butanoyl-CoA <=> CoA + 3-Oxohexanoyl-CoA (R01177, EC 2.3.1.16, 2.3.1.9). Catalysed by acetyl-CoA C-acetyltransferase: ACAT1 (104478866), ACAT2 (104476749); acetyl-CoA acyltransferase 2: ACAA2; acetyl-CoA acyltransferase: HADHB; acetyl-CoA acyltransferase 1: ACAA1.
(25) Butanoyl-CoA => Crotonoyl-CoA. Butanoyl-CoA + FAD <=> FADH2 + Crotonoyl-CoA (R01175, EC 1.3.3.6, 1.3.8.1, 1.3.8.7). Catalysed by acyl-CoA oxidase: ACOX1, ACOX3; butyryl-CoA dehydrogenase: ACADS; acyl-CoA dehydrogenase: ACADM; short-chain 2-methylacyl-CoA dehydrogenase: ACADSB.
(26) Crotonoyl-CoA <=> (S)-3-Hydroxybutanoyl-CoA. (S)-3-Hydroxybutanoyl-CoA <=> Crotonoyl-CoA + H2O (R03026, EC 4.2.1.17). Catalysed by enoyl-CoA hydratase / 3-hydroxyacyl-CoA dehydrogenase / 3,2-trans-enoyl-CoA isomerase: EHHADH; enoyl-CoA hydratase / long-chain 3-hydroxyacyl-CoA dehydrogenase: HADHA.
(27) (S)-3-Hydroxybutanoyl-CoA <=> Acetoacetyl-CoA. (S)-3-Hydroxybutanoyl-CoA + NAD+ <=> Acetoacetyl-CoA + NADH + H+ (R01975, EC 1.1.1.35). Catalysed by enoyl-CoA hydratase / 3-hydroxyacyl-CoA dehydrogenase / 3,2-trans-enoyl-CoA isomerase: EHHADH.
(28) Acetoacetyl-CoA <=> Acetyl-CoA. 2 Acetyl-CoA <=> CoA + Acetoacetyl-CoA (R00238, EC 2.3.1.16, 2.3.1.9). Catalysed by acetyl-CoA C-acetyltransferase: ACAT1, ACAT2; acetyl-CoA acyltransferase 2: ACAA2; acetyl-CoA acyltransferase: HADHB; acetyl-CoA acyltransferase 1: ACAA1.

[Further reactions]
* Hexadecanoic acid <=> Palmitoyl-CoA. ATP + Hexadecanoic acid + CoA <=> AMP + Palmitoyl-CoA + Diphosphate (R01280, EC 6.2.1.3). Catalysed by long-chain-fatty-acid---CoA ligase: ACSL6 (104483445), ACSL4 (104479854), ACSL5 (104485506), ACSL1 (104486844), ACSL3 (104477960); long-chain-fatty-acid---CoA ligase: ACSBG1 (104484517), ACSBG2 (104485932).
* L-Palmitoylcarnitine => Palmitoyl-CoA. Palmitoyl-CoA + L-Carnitine <=> CoA + L-Palmitoylcarnitine (R01923, EC 2.3.1.21). Catalysed by carnitine O-palmitoyltransferase 1, liver isoform: CPT1A (104484525); carnitine O-palmitoyltransferase 2: CPT2 (104487519).
* cis,cis-3,6-Dodecadienoyl-CoA <=> trans,cis-Lauro-2,6-dienoyl-CoA (R04756, EC 5.3.3.8). Catalysed by enoyl-CoA hydratase / 3-hydroxyacyl-CoA dehydrogenase / 3,2-trans-enoyl-CoA isomerase: EHHADH; Delta3-Delta2-enoyl-CoA isomerase: ECI1 (104481594); Delta3-Delta2-enoyl-CoA isomerase: ECI2 (104482534).
* Primary alcohol <=> Aldehyde. Primary alcohol + NAD+ <=> Aldehyde + NADH + H+ (R00623, EC 1.1.1.1). Catalysed by S-(hydroxymethyl)glutathione dehydrogenase / alcohol dehydrogenase: ADH5 (104476138); alcohol dehydrogenase 1/7: 104474041, 104482386.
* Aldehyde <=> Fatty acid. Aldehyde + NAD+ + H2O <=> Fatty acid + NADH + H+ (R00631, EC 1.2.1.3). Catalysed by aldehyde dehydrogenase (NAD+): ALDH2 (104476067), ALDH3A2 (104487259); aldehyde dehydrogenase family 9 member A1: ALDH9A1 (104474432); aldehyde dehydrogenase family 7 member A1: ALDH7A1 (104487217).
* Fatty acid => omega-Hydroxy fatty acid. Fatty acid + Oxygen + [Reduced NADPH---hemoprotein reductase] <=> omega-Hydroxy fatty acid + [Oxidized NADPH---hemoprotein reductase] + H2O (R01348, EC 1.14.14.80). Catalysed by long-chain fatty acid omega-monooxygenase: CYP2U1 (104480097).

[Modules complete in this genome]
* beta-Oxidation, acyl-CoA synthesis (M00086)
* beta-Oxidation (M00087)
